AGORA2 Enterobacter cancerogenus ATCC 35316: Cell wall biosynthesis
Organism: Enterobacter cancerogenus ATCC 35316
34 reactions and 19 genes.

reaction | equation | compartment | EC | gene rule | PMID
glucosamine-1-phosphate N-acetyltransferase | Acetyl-CoA + D-Glucosamine 1-phosphate → N-Acetyl-D-glucosamine 1-phosphate + CoA + H+ | cytosol | 2.3.1.157 | 500639.8.2538_5_4.peg | -
glutamine synthetase (uaaAgld) | ATP + Ammonium + Undecaprenyl-diphospho-N-acetylmuramoyl-(N-acetylglucosamine)-L-alanyl-D-glutamyl-L-lysyl-D-alanyl-D-alanine → ADP + H+ + phosphate + Undecaprenyl-diphospho-N-acetylmuramoyl-(N-acetylglucosamine)-L-alanyl-D-glutaminyl-L-lysyl-D-alanyl-D-alanine | cytosol | 6.3.1.2 | 500639.8.peg.4046 | -
3-hydroxybutyryl-CoA dehydrogenase | 3-hydroxyadipyl-CoA + NAD+ → 2 H+ + NADH + 3-Oxoadipyl-CoA | cytosol | 1.1.1.157 | - | -
Hexadecanoyl(palmitoyl)-glycerol-3-phosphate O-acyltransferase | Glycerol 3-phosphate + fa6coa,Iso-C16:0 CoA Isohexadecanoyl-CoA ⇌ 1-hexadecanoyl-sn-glycerol 3-phosphate + CoA | cytosol | - | 500639.8.peg.2466 or (500639.8.peg.3646 and 500639.8.peg.912) | -
phosphoglucosamine mutase | D-Glucosamine 1-phosphate ⇌ D-Glucosamine 6-phosphate | cytosol | 5.4.2.10 | 500639.8.3774_3.peg | -
Stearoyl-glycerol-3-phosphate O-acyltransferase | Glycerol 3-phosphate + Stearoyl-CoA (n-C18:0CoA) → 1-octadecanoyl-sn-glycerol 3-phosphate + CoA | cytosol | - | 500639.8.peg.2466 or (500639.8.peg.3646 and 500639.8.peg.912) | -
Tetradecanoyl-CoA(myristoyl)-glycerol-3-phosphate O-acyltransferase | Glycerol 3-phosphate + Tetradecanoyl-CoA (n-C14:0CoA) ⇌ 1-tetradecanoyl-sn-glycerol 3-phosphate + CoA | cytosol | - | 500639.8.peg.2466 or (500639.8.peg.3646 and 500639.8.peg.912) | -
dTDP-4-amino-4,6-dideoxy-D-glucose acetyltransferase | Acetyl-CoA + dTDP-4-amino-4,6-dideoxy-D-galactose → CoA + dTDP-4-acetamido-4,6-dideoxy-D-galactose + H+ | cytosol | 2.3.1.210 | 500639.8.peg.4153 | -
DTDP-4-Dehydrorhamnose 3, 5-Epimerase | dTDP-4-dehydro-6-deoxy-alpha-D-glucose(2-) → dTDP-4-dehydro-6-deoxy-L-mannose(2-) | cytosol | 5.1.3.13 | - | -
myristoyl-lipoteichoic acid synthesis (n=24), linked, N-acetylglucosamine substituted | Myristoyllipoteichoic acid (n=24), linked, unsubstituted + 24 UDP-N-acetyl-alpha-D-glucosamine(2-) ⇌ 24 H+ + Myristoyllipoteichoic acid (n=24), linked, N-acetyl-D-glucosamine + 24 UDP | cytosol | 2.7.8.- | 500639.8.peg.4149 | -
palmitoyl-lipoteichoic acid synthesis (n=24), linked, N-acetylglucosamine substituted | Palmitoyllipoteichoic acid (n=24), linked, unsubstituted + 24 UDP-N-acetyl-alpha-D-glucosamine(2-) ⇌ 24 H+ + Palmitoyllipoteichoic acid (n=24), linked, N-acetyl-D-glucosamine + 24 UDP | cytosol | 2.7.8.- | 500639.8.peg.4149 | -
stearoyl-lipoteichoic acid synthesis (n=24), linked, N-acetylglucosamine substituted | Stearoyllipoteichoic acid (n=24), linked, unsubstituted + 24 UDP-N-acetyl-alpha-D-glucosamine(2-) ⇌ 24 H+ + Stearoyllipoteichoic acid (n=24), linked, N-acetyl-D-glucosamine + 24 UDP | cytosol | 2.7.8.- | 500639.8.peg.4149 | -
anteisopentadecanoyl-lipoteichoic acid synthesis (n=24), linked, N-acetylglucosamine substituted | Anteisopentadecanoyllipoteichoic acid (n=24), linked, unsubstituted + 24 UDP-N-acetyl-alpha-D-glucosamine(2-) ⇌ Anteisopentadecanoyllipoteichoic acid (n=24), linked, N-acetyl-D-glucosamine + 24 H+ + 24 UDP | cytosol | 2.7.8.- | 500639.8.peg.4149 | -
anteisoheptadecanoyl-lipoteichoic acid synthesis (n=24), linked, N-acetylglucosamine substituted | Anteisoheptadecanoyllipoteichoic acid (n=24), linked, unsubstituted + 24 UDP-N-acetyl-alpha-D-glucosamine(2-) ⇌ Anteisoheptadecanoyllipoteichoic acid (n=24), linked, N-acetyl-D-glucosamine + 24 H+ + 24 UDP | cytosol | 2.7.8.- | 500639.8.peg.4149 | -
isotetradecanoyl-lipoteichoic acid synthesis (n=24), linked, N-acetylglucosamine substituted | Isotetradecanoyllipoteichoic acid (n=24), linked, unsubstituted + 24 UDP-N-acetyl-alpha-D-glucosamine(2-) ⇌ 24 H+ + Isotetradecanoyllipoteichoic acid (n=24), linked, N-acetyl-D-glucosamine + 24 UDP | cytosol | 2.7.8.- | 500639.8.peg.4149 | -
isopentadecanoyl-lipoteichoic acid synthesis (n=24), linked, N-acetylglucosamine substituted | Isopentadecanoyllipoteichoic acid (n=24), linked, unsubstituted + 24 UDP-N-acetyl-alpha-D-glucosamine(2-) ⇌ 24 H+ + Isopentadecanoyllipoteichoic acid (n=24), linked, N-acetyl-D-glucosamine + 24 UDP | cytosol | 2.7.8.- | 500639.8.peg.4149 | -
isohexadecanoyl-lipoteichoic acid synthesis (n=24), linked, N-acetylglucosamine substituted | Isohexadecanoyllipoteichoic acid (n=24), linked, unsubstituted + 24 UDP-N-acetyl-alpha-D-glucosamine(2-) ⇌ 24 H+ + Isohexadecanoyllipoteichoic acid (n=24), linked, N-acetyl-D-glucosamine + 24 UDP | cytosol | 2.7.8.- | 500639.8.peg.4149 | -
isoheptadecanoyl-lipoteichoic acid synthesis (n=24), linked, N-acetylglucosamine substituted | Isoheptadecanoyllipoteichoic acid (n=24), linked, unsubstituted + 24 UDP-N-acetyl-alpha-D-glucosamine(2-) ⇌ 24 H+ + Isoheptadecanoyllipoteichoic acid (n=24), linked, N-acetyl-D-glucosamine + 24 UDP | cytosol | 2.7.8.- | 500639.8.peg.4149 | -
UDP-N-acetylenolpyruvoylglucosamine reductase | H+ + NADPH + UDP-N-acetyl-3-O-(1-carboxyvinyl)-D-glucosamine → NADP+ + UDP-N-acetylmuramate | cytosol | 1.1.1.158 | 500639.8.peg.3145 | -
UDP-N-acetylmuramoyl-L-alanine synthetase | L-alanine + ATP + UDP-N-acetylmuramate → ADP + H+ + phosphate + UDP-N-acetylmuramoyl-L-alanine | cytosol | 6.3.2.8 | 500639.8.peg.442 | -
UDP-N-acetylmuramoyl-L-alanyl-D-glutamate synthetase | ATP + D-Glutamate + UDP-N-acetylmuramoyl-L-alanine → ADP + H+ + phosphate + UDP-N-acetylmuramoyl-L-alanyl-D-glutamate | cytosol | 6.3.2.9 | 500639.8.peg.445 | -
UDP-N-acetylmuramoyl-L-alanyl-D-glutamyl-meso-2,6-diaminopimelate synthetase | meso-2,6-Diaminoheptanedioate + ATP + UDP-N-acetylmuramoyl-L-alanyl-D-glutamate → ADP + H+ + phosphate + UDP-N-acetylmuramoyl-L-alanyl-D-gamma-glutamyl-meso-2,6-diaminopimelate | cytosol | 6.3.2.13 | 500639.8.peg.448 | -
UDP-N-acetylmuramoyl-L-alanyl-D-glutamyl-meso-2,6-diaminopimeloyl-D-alanyl-D-alanine synthetase | D-Alanyl-D-alanine + ATP + UDP-N-acetylmuramoyl-L-alanyl-D-gamma-glutamyl-meso-2,6-diaminopimelate → ADP + H+ + phosphate + UDP-N-acetylmuramoyl-L-alanyl-D-glutamyl-meso-2,6-diaminopimeloyl-D-alanyl-D-alanine | cytosol | 6.3.2.15 | 500639.8.peg.447 | -
phospho-N-acetylmuramoyl-pentapeptide-transferase (meso-2,6-diaminopimelate) | Undecaprenyl phosphate + UDP-N-acetylmuramoyl-L-alanyl-D-glutamyl-meso-2,6-diaminopimeloyl-D-alanyl-D-alanine → Undecaprenyl-diphospho-N-acetylmuramoyl-L-alanyl-D-glutamyl-meso-2,6-diaminopimeloyl-D-alanyl-D-alanine + UMP | cytosol | 2.7.8.13 | 500639.8.peg.446 | -
UDP-N-acetylglucosamine-N-acetylmuramyl-(pentapeptide)pyrophosphoryl-undecaprenol N-acetylglucosamine transferase | UDP-N-acetyl-alpha-D-glucosamine(2-) + Undecaprenyl-diphospho-N-acetylmuramoyl-L-alanyl-D-glutamyl-meso-2,6-diaminopimeloyl-D-alanyl-D-alanine → H+ + Undecaprenyl-diphospho-N-acetylmuramoyl-(N-acetylglucosamine)-L-ala-D-glu-meso-2,6-diaminopimeloyl-D-ala-D-ala + UDP | cytosol | 2.4.1.227 | 500639.8.peg.443 | -
glutamine synthetase (uaagmda) | ATP + Ammonium + Undecaprenyl-diphospho-N-acetylmuramoyl-(N-acetylglucosamine)-L-ala-D-glu-meso-2,6-diaminopimeloyl-D-ala-D-ala → ADP + H+ + phosphate + Undecaprenyl-diphospho-N-acetylmuramoyl-(N-acetylglucosamine)-L-alanyl-D-glutaminyl-meso-2,6-diaminopimeloyl-D-alanyl-D-alanine | cytosol | 6.3.1.2 | 500639.8.peg.4046 | -
Peptidoglycan subunit synthesis | Peptidoglycan polymer (n-1 subunits) + H+ + Undecaprenyl-diphospho-N-acetylmuramoyl-(N-acetylglucosamine)-L-ala-D-glu-meso-2,6-diaminopimeloyl-D-ala-D-ala → Peptidoglycan polymer (n subunits) + CO2 + Undecaprenyl diphosphate | cytosol | - | 500639.8.peg.3020 or 500639.8.peg.382 | -
undecaprenyl-diphosphatase | H2O + Undecaprenyl diphosphate → H+ + phosphate + Undecaprenyl phosphate | cytosol | 3.6.1.27 | 500639.8.peg.3644 | -
UDP-N-acetylglucosamine:undecaprenylphosphate N-acetylglucosamine -1-phosphate transferase | UDP-N-acetyl-alpha-D-glucosamine(2-) + Undecaprenyl phosphate → UMP + Undecaprenyl diphospho N-acetyl-glucosamine | cytosol | 2.7.8.33 | 500639.8.peg.4149 | -
phospho-N-acetylmuramoyl-pentapeptide-transferase (gamma-glutamate) | UDP-N-acetylmuramoyl-L-alanyl-gamma-D-glutamyl-L-lysyl-D-alanyl-D-alanine + Undecaprenyl phosphate → Undecaprenyl-diphospho-N-acetylmuramoyl-L-alanyl-gamma-D-glutamyl-L-lysyl-D-alanyl-D-alanine + UMP | cytosol | 2.7.8.13 | 500639.8.peg.446 | -
UDP-N-acetylglucosamine-N-acetylmuramyl-(pentapeptide)pyrophosphoryl-undecaprenol N-acetylglucosamine transferase | Undecaprenyl-diphospho-N-acetylmuramoyl-L-alanyl-gamma-D-glutamyl-L-lysyl-D-alanyl-D-alanine + UDP-N-acetyl-alpha-D-glucosamine(2-) → H+ + Undecaprenyl-diphospho-N-acetylmuramoyl-(N-acetylglucosamine)-L-alanyl-gamma-D-glutamyl-L-lysyl-D-alanyl-D-alanine + UDP | cytosol | 2.4.1.227 | 500639.8.peg.443 | -
glutamine synthetase (uaaGgla) | ATP + Ammonium + Undecaprenyl-diphospho-N-acetylmuramoyl-(N-acetylglucosamine)-L-alanyl-gamma-D-glutamyl-L-lysyl-D-alanyl-D-alanine → ADP + H+ + phosphate + Undecaprenyl-diphospho-N-acetylmuramoyl-(N-acetylglucosamine)-L-alanyl-D-isoglutaminyl-L-lysyl-D-alanyl-D-alanine | cytosol | 6.3.1.2 | 500639.8.peg.4046 | -
Undecaprenyl diphosphate synthase | Farnesyl diphosphate + 8 Isopentenyl diphosphate → 8 Diphosphate + Undecaprenyl diphosphate | cytosol | 2.5.1.31 | - | -
URFGTT | 2-Octaprenyl-6-methoxy-1,4-benzoquinone + S-Adenosyl-L-methionine → 2-Octaprenyl-3-methyl-6-methoxy-1,4-benzoquinone + S-Adenosyl-L-homocysteine + H+ | cytosol | 2.1.1.- | 500639.8.4197_13.peg | -